One subsystem of EMBL GEMs Leucothrix mucor DSM 2157, a genome-scale metabolic model of Leucothrix mucor DSM 2157: 19 reactions and 30 genes.
The model file names no subsystems; reactions are grouped by the subsystem or pathway that their identifiers have in BiGG, VMH, KEGG or MetaCyc, so a group may be only a fragment of its pathway.

reaction | equation | compartment | EC | gene rule | PMID
Enolase | D-Glycerate 2-phosphate <-> H2O + Phosphoenolpyruvate | cytosol | 4.2.1.11 | WP_022951887.1 | -
Pyruvate kinase | ADP + H+ + Phosphoenolpyruvate -> ATP + Pyruvate | cytosol | 2.7.1.40 | WP_022950607.1 or WP_022951835.1 | -
Pyruvate dehydrogenase | Coenzyme A + Nicotinamide adenine dinucleotide + Pyruvate -> Acetyl-CoA + CO2 + Nicotinamide adenine dinucleotide - reduced | cytosol | 2.3.1.12 | (WP_022951243.1 and WP_022951868.1 and WP_022951869.1) or (WP_022951868.1 and WP_022951869.1 and WP_022951870.1) | -
Phosphoenolpyruvate synthase | ATP + H2O + Pyruvate -> AMP + 2 H+ + Phosphoenolpyruvate + Phosphate | cytosol | 2.7.9.2 | WP_022951428.1 or WP_022951816.1 | -
Fructose-bisphosphate aldolase | D-Fructose 1,6-bisphosphate <-> Dihydroxyacetone phosphate + Glyceraldehyde 3-phosphate | cytosol | 4.1.2.13 | WP_022953928.1 or WP_022953958.1 | -
Triose-phosphate isomerase | Dihydroxyacetone phosphate <-> Glyceraldehyde 3-phosphate | cytosol | 5.3.1.1 | WP_022950813.1 | -
Glyceraldehyde-3-phosphate dehydrogenase | Glyceraldehyde 3-phosphate + Nicotinamide adenine dinucleotide + Phosphate <-> 3-Phospho-D-glyceroyl phosphate + H+ + Nicotinamide adenine dinucleotide - reduced | cytosol | 1.2.1.59 | WP_022952098.1 or WP_022954380.1 or WP_022954383.1 | -
Glyceraldehyde-3-phosphate dehydrogenase (NAD(P)+) (phosphorylating) | 3-Phospho-D-glyceroyl phosphate + H+ + Nicotinamide adenine dinucleotide phosphate - reduced -> Glyceraldehyde 3-phosphate + Nicotinamide adenine dinucleotide phosphate + Phosphate | cytosol | 1.2.1.59 | WP_022952098.1 | -
Phosphoglycerate kinase | 3-Phospho-D-glycerate + ATP <-> 3-Phospho-D-glyceroyl phosphate + ADP | cytosol | 2.7.2.3 | WP_022950606.1 | -
Fructose-bisphosphatase | D-Fructose 1,6-bisphosphate + H2O -> D-Fructose 6-phosphate + Phosphate | cytosol | 3.1.3.11 | WP_022952200.1 or WP_022952941.1 | -
Glucose-6-phosphate isomerase | D-Glucose 6-phosphate <-> D-Fructose 6-phosphate | cytosol | 5.3.1.9 | WP_022950521.1 | -
Glycine-cleavage complex | Nicotinamide adenine dinucleotide + Dihydrolipolprotein -> H+ + Nicotinamide adenine dinucleotide - reduced + Lipoylprotein | cytosol | 1.8.1.4 | WP_022952129.1 | -
Hexokinase (D-glucose:ATP) | ATP + D-Glucose -> ADP + D-Glucose 6-phosphate + H+ | cytosol | 2.7.1.2 | WP_022954171.1 or WP_022954176.1 | -
Phosphoglycerate mutase | D-Glycerate 2-phosphate <-> 3-Phospho-D-glycerate | cytosol | 5.4.2.12 | WP_022952156.1 or WP_026744920.1 | -
1,4-alpha-glucan branching enzyme (glycogen -> bglycogen) | Glycogen -> Branching glycogen | cytosol | 2.4.1.18 | WP_040504177.1 | -
Glycogen debranching enzyme (bglycogen -> glycogen) | Branching glycogen -> Glycogen | cytosol | 2.4.1.18 | WP_022951730.1 | -
Glycogen phosphorylase | Glycogen + Phosphate -> D-Glucose 1-phosphate | cytosol | - | WP_022951227.1 or WP_040504177.1 | -
Glucose-1-phosphate adenylyltransferase | ATP + D-Glucose 1-phosphate + H+ -> ADPglucose + Diphosphate | cytosol | 2.7.7.27 | WP_022952028.1 | -
Glycogen synthase (ADPGlc) | ADPglucose -> ADP + Glycogen + H+ | cytosol | 2.4.1.21 | WP_022951228.1 or WP_022953828.1 | -

Subsystem: Glycolysis / Gluconeogenesis